Exchange and demand reactions in Deinococcus hopiensis KR 140
Subsystem of EMBL GEMs Deinococcus hopiensis KR 140, a genome-scale metabolic model of Deinococcus hopiensis KR 140. It holds 163 reactions.

Boundary reactions, extracellular space, both ways: D-Glucose; H2O; 2',3'-Cyclic AMP; 2',3'-Cyclic CMP; 2',3'-Cyclic GMP; 2',3'-Cyclic UMP; Meso-2,6-Diaminoheptanedioate; H+; 2-Phosphoglycolate; L-Leucine; 3'-AMP; 3'-cmp; 3'-GMP; 3 Hydroxyphenylacetic acid; 3'-UMP; L-Alanine; Chloride; L-alanine-D-glutamate-meso-2,6-diaminoheptanedioate-D-alanine; Dextrin; L-Arabinose; Alpha-L-Arabinan (3 subunits); Acetoacetate; Acetaldehyde; Acetate; Choline; Phosphate; Inosine; Ammonium; D-Alanyl-D-alanine; L-Asparagine; D-Alanine; L-Glutamine; L-Threonine; AMP; Cys-Gly; Maltose; Maltotriose; N-Acetyl-D-glucosamine(anhydrous)N-Acetylmuramic acid; D Arabinose; Fe3+; L-Lysine; Arsenite; Arsenate; Potassium; Cellobiose; Methanol; Butanesulfonate; Butanesulfonate; Butyrate (n-C4:0); Benzoate; Calcium; Magnesium; Mn2+; Co2+; Zinc; CMP; CO2; Cu2+; Cu+; O2; L-Glutamate; Diacetyl; Deoxyadenosine; DAMP; Decanoate (n-C10:0); DCMP; Dodecanoate (n-C12:0); DGMP; Dihydroxyacetone; D-Lactate; Deoxyribose; DTMP; Ethanolamine; Ethanesulfonate; Ethanesulfonate; Ethanol; H2; Fe2+; D-Fructose; Fructoselysine; D-Galactose; D-Galactonate; D-Galactarate; D-Glucuronate; Beta-1,3/1,4-glucan (Barley, n=6, Glc beta1->3,4 Glc); Beta-1,3/1,4-glucan (Barley, n=4, Glc beta1->3,4 Glc); Glycerol 3-phosphate; D-Glyceraldehyde; Glycine betaine; Glycerol 2-phosphate; Glycerol; 4-Amino-4-deoxy-L-arabinose modified core oligosaccharide lipid A (G. metallireducens, variant 1); GMP; Guanine; Hydrogen sulfide; 3-hydroxycinnamic acid; Hexanesulfonate; L-Homoserine; 4-Hydroxyphenylacetate; 3-(3-hydroxy-phenyl)propionate; Hypoxanthine; Taurine; L-Isoleucine; IMP; Myo-Inositol; Isethionic acid; Isethionate; Alpha L Arabinan; Lactose; Laminaribiose; Laminarin (n=30 repeat units, beta -1,3 glc); Maltoheptaose; Maltotetraose; Mannotetraose; Melibiose; L-Methionine; Molybdate; Methanesulfonate; Nitrite; UMP; Nitrate; Nitric oxide; (O16 antigen)x4 core oligosaccharide lipid A; Oxaloacetate; Octanoate (n-C8:0); Phenylacetic acid; Phthiocerol dimycocerosate A (Mtb); (R)-Pantothenate; Propionate (n-C3:0); Pyruvate; Sulfate; L-Valine; Raffinose; Ribitol; Spermidine; Urea; D-Ribose; L-Rhamnose; Salmochelin-S4-Fe-III; Salmochelin-S4; D-Sorbitol; Sulfite; Sulfoacetate; Sulfoacetate; Thymidine; Thymine; Toluene; Trehalose; Thiosulfate; Xanthosine 5'-phosphate.

Boundary reactions, extracellular space, both ways: Xylan (12 backbone units, 3 glcur side chain); Xylan (4 backbone units, 1 glcur side chain); Xylan (8 backbone units, 2 glcur side chain); Xylotriose; D-Xylose; Xylobiose.

Boundary reactions, cytosol, leaves the system: 4-Hydroxy-benzyl alcohol; 5'-deoxyribose; Aminoacetaldehyde; Bis-molybdopterin guanine dinucleotide; Heme O; 4-hydroxy-5-methyl-3(2H)-furanone; Siroheme.